Organism: Mycena sanguinolenta. Proteins placed by automatic annotation (unreviewed entries).

Member: thymidylate synthase (EC 2.1.1.45). Genes: MSAN_00355600 (A0A8H6ZFI7)
  dUMP + (6R)-5,10-methylene-5,6,7,8-tetrahydrofolate = 7,8-dihydrofolate + dTMP [RHEA:12104]

Pathway: dTTP biosynthesis (pyrimidine metabolism) in Mycena sanguinolenta.
